Organism: Hordeum vulgare
Source: MapMan bin assignment (PLAZA 5.0)

Genes assigned to this bin (1):
- Horvu_MOREX_2H01G336400

MapMan bin: Protein homeostasis > ubiquitin-proteasome system > ubiquitin-fold protein conjugation > ubiquitin conjugation (ubiquitylation) > ubiquitin-ligase E3 activities > RING-domain E3 ligase activities > RING-H2-class ligase activities > ubiquitin protein ligase (RIN)
Identifier: 19.2.2.1.4.3.3.5
Parent bin: Protein homeostasis > ubiquitin-proteasome system > ubiquitin-fold protein conjugation > ubiquitin conjugation (ubiquitylation) > ubiquitin-ligase E3 activities > RING-domain E3 ligase activities > RING-H2-class ligase activities
